A KEGG organism pathway
Organism: Tetranychus urticae (two-spotted spider mite) (Eukaryotes > Animals > other Arthropods > Chelicerates)
Derived from the reference map by orthology, which does not show that the pathway is active here.

[Reactions]
Riboflavin => FMN. ATP + Riboflavin <=> ADP + FMN (R00549, EC 2.7.1.26). Catalysed by riboflavin kinase: Rfk (107362711).
FMN => FAD. ATP + FMN <=> Diphosphate + FAD (R00161, EC 2.7.7.2). Catalysed by FAD synthetase: 107364204.
FMN => Riboflavin. FMN + H2O <=> Riboflavin + Orthophosphate (R00548, EC 3.1.3.2). Catalysed by low molecular weight phosphotyrosine protein phosphatase: 107364055; lysosomal acid phosphatase: 107369630, 107363322, 107362693, 107359426, 107364076.
Riboflavin => Reduced riboflavin. Reduced riboflavin + NADP+ <=> Riboflavin + NADPH + H+ (R05707, EC 1.5.1.30). Catalysed by biliverdin reductase / flavin reductase: 107359695, 107367634.
FAD => FADH2. FAD + NADPH + H+ <=> FADH2 + NADP+ (R09520, EC 1.5.1.30). Catalysed by biliverdin reductase / flavin reductase: 107359695, 107367634.

This pathway is Riboflavin metabolism - Tetranychus urticae (two-spotted spider mite).
KEGG pathway tut00740
Class: Metabolism > Metabolism of cofactors and vitamins
